Alanine, aspartate and glutamate metabolism - Dipodomys merriami (Merriam's kangaroo rat)
KEGG pathway dmer00250
Organism: Dipodomys merriami (Merriam's kangaroo rat) (Eukaryotes > Animals > Mammals > Rodents)
The steps and any description are KEGG's general ones. This genome's genes are matched to them by orthology.
Only part of this genome's gene assignments is listed here.
Class: Metabolism > Amino acid metabolism

GABA (gamma-Aminobutyrate) shunt (module M00027, complete in this genome):
1) L-Glutamate => 4-Aminobutanoate. L-Glutamate <=> 4-Aminobutanoate + CO2 (R00261, EC 4.1.1.15). Catalysed by glutamate decarboxylase: Gad2 (138810885), Gad1 (138826103).
2) 4-Aminobutanoate <=> Succinate semialdehyde. 4-Aminobutanoate + 2-Oxoglutarate <=> Succinate semialdehyde + L-Glutamate (R01648, EC 2.6.1.19). Catalysed by 4-aminobutyrate aminotransferase / (S)-3-amino-2-methylpropionate transaminase: Abat (138814552).
3) Succinate semialdehyde => Succinate. Succinate semialdehyde + NAD+ + H2O <=> Succinate + NADH + H+ (R00713, EC 1.2.1.24). Catalysed by succinate-semialdehyde dehydrogenase: Aldh5a1 (138828395).

Further reactions:
  L-Glutamate <=> Ammonia + 2-Oxoglutarate. L-Glutamate + NAD+ + H2O <=> 2-Oxoglutarate + Ammonia + NADH + H+ (R00243, EC 1.4.1.3). Catalysed by glutamate dehydrogenase (NAD(P)+): Glud1 (138825960), 138836410.
  L-Glutamate <=> Ammonia + 2-Oxoglutarate. L-Glutamate + NADP+ + H2O <=> 2-Oxoglutarate + Ammonia + NADPH + H+ (R00248, EC 1.4.1.3). Catalysed by glutamate dehydrogenase (NAD(P)+): Glud1, 138836410.
  L-Glutamate => L-Glutamine. ATP + L-Glutamate + Ammonia <=> ADP + Orthophosphate + L-Glutamine (R00253, EC 6.3.1.2). Catalysed by glutamine synthetase: Glul (138835777).
  L-Glutamine => Ammonia + L-Glutamate. L-Glutamine + H2O <=> L-Glutamate + Ammonia (R00256, EC 3.5.1.2, 6.3.5.5). Catalysed by glutaminase: Gls (138809209), Gls2 (138842100); carbamoyl-phosphate synthase / aspartate carbamoyltransferase / dihydroorotase: Cad (138829131).
  Ammonia => Carbamoyl phosphate. 2 ATP + Ammonia + CO2 + H2O <=> 2 ADP + Orthophosphate + Carbamoyl phosphate (R00149, EC 6.3.4.16). Catalysed by carbamoyl-phosphate synthase (ammonia): Cps1 (138824141).
  L-Glutamine => Carbamoyl phosphate. 2 ATP + L-Glutamine + HCO3- + H2O <=> 2 ADP + Orthophosphate + L-Glutamate + Carbamoyl phosphate (R00575, EC 6.3.5.5). Catalysed by carbamoyl-phosphate synthase / aspartate carbamoyltransferase / dihydroorotase: Cad.
  2-Oxoglutaramate => 2-Oxoglutarate. 2-Oxoglutaramate + H2O <=> 2-Oxoglutarate + Ammonia (R00269, EC 3.5.1.3). Catalysed by omega-amidase: Nit2 (138832410).
  L-Glutamine => D-Glucosamine 6-phosphate. L-Glutamine + D-Fructose 6-phosphate <=> L-Glutamate + D-Glucosamine 6-phosphate (R00768, EC 2.6.1.16). Catalysed by glutamine---fructose-6-phosphate transaminase (isomerizing): Gfpt2 (138807958), Gfpt1 (138815204), 138819776.
  L-Glutamine => 5-Phosphoribosylamine. 5-Phosphoribosylamine + Diphosphate + L-Glutamate <=> L-Glutamine + 5-Phospho-alpha-D-ribose 1-diphosphate + H2O (R01072, EC 2.4.2.14). Catalysed by amidophosphoribosyltransferase: Ppat (138821037).
  (S)-1-Pyrroline-5-carboxylate <=> L-Glutamate. (S)-1-Pyrroline-5-carboxylate + NAD+ + 2 H2O <=> L-Glutamate + NADH + H+ (R00707, EC 1.2.1.88). Catalysed by 1-pyrroline-5-carboxylate dehydrogenase: Aldh4a1 (138838380).
  (S)-1-Pyrroline-5-carboxylate <=> L-Glutamate. (S)-1-Pyrroline-5-carboxylate + NADP+ + 2 H2O <=> L-Glutamate + NADPH + H+ (R00708, EC 1.2.1.88). Catalysed by 1-pyrroline-5-carboxylate dehydrogenase: Aldh4a1.
  L-Alanine => Pyruvate. L-Alanine + Glyoxylate <=> Pyruvate + Glycine (R00369, EC 2.6.1.44). Catalysed by alanine-glyoxylate transaminase / (R)-3-amino-2-methylpropionate-pyruvate transaminase: Agxt2 (138840720); alanine-glyoxylate transaminase / serine-glyoxylate transaminase / serine-pyruvate transaminase: Agxt (138813908).
  2-Oxosuccinamate => Oxaloacetate. 2-Oxosuccinamate + H2O <=> Oxaloacetate + Ammonia (R00348, EC 3.5.1.3). Catalysed by omega-amidase: Nit2.
  L-Aspartate <=> Oxaloacetate. L-Aspartate + 2-Oxoglutarate <=> Oxaloacetate + L-Glutamate (R00355, EC 2.6.1.1). Catalysed by aspartate aminotransferase, mitochondrial: Got2 (138806950).
  L-Aspartate => Oxaloacetate. L-Aspartate + H2O + Oxygen <=> Oxaloacetate + Ammonia + Hydrogen peroxide (R00357, EC 1.4.3.2). Catalysed by L-amino-acid oxidase: 138823663, 138835849.
  D-Aspartate => Oxaloacetate. D-Aspartate + H2O + Oxygen <=> Oxaloacetate + Ammonia + Hydrogen peroxide (R00359, EC 1.4.3.1). Catalysed by D-aspartate oxidase: Ddo (138819223).
  L-Aspartate => N-Acetyl-L-aspartate. Acetyl-CoA + L-Aspartate <=> CoA + N-Acetyl-L-aspartate (R00487, EC 2.3.1.17). Catalysed by aspartate N-acetyltransferase: Aspnat (138826511).
  N-Acetyl-L-aspartate => L-Aspartate. N-Acetyl-L-aspartate + H2O <=> Acetate + L-Aspartate (R00488, EC 3.5.1.15). Catalysed by aspartoacylase: Aspa (138813346).
  L-Aspartate <=> L-Asparagine. ATP + L-Aspartate + L-Glutamine + H2O <=> AMP + Diphosphate + L-Asparagine + L-Glutamate (R00578, EC 6.3.5.4). Catalysed by asparagine synthase (glutamine-hydrolysing): Asns (138809705).
  N6-(1,2-Dicarboxyethyl)-AMP => Fumarate. N6-(1,2-Dicarboxyethyl)-AMP <=> Fumarate + AMP (R01083, EC 4.3.2.2). Catalysed by adenylosuccinate lyase: Adsl (138811772).
  L-Aspartate => N-Carbamoyl-L-aspartate. Carbamoyl phosphate + L-Aspartate <=> Orthophosphate + N-Carbamoyl-L-aspartate (R01397, EC 2.1.3.2). Catalysed by carbamoyl-phosphate synthase / aspartate carbamoyltransferase / dihydroorotase: Cad.
  L-Aspartate => N-(L-Arginino)succinate. ATP + L-Citrulline + L-Aspartate <=> AMP + Diphosphate + N-(L-Arginino)succinate (R01954, EC 6.3.4.5). Catalysed by argininosuccinate synthase: Ass1 (138822222).
  N-(L-Arginino)succinate => Fumarate. N-(L-Arginino)succinate <=> Fumarate + L-Arginine (R01086, EC 4.3.2.1). Catalysed by argininosuccinate lyase: Asl (138836920).
  N-Acetyl-L-aspartate => N-Acetylaspartylglutamate. ATP + N-Acetyl-L-aspartate + L-Glutamate <=> ADP + Orthophosphate + N-Acetylaspartylglutamate (R10678, EC 6.3.2.41, 6.3.2.42). Catalysed by N-acetylaspartylglutamate/N-acetylaspartylglutamylglutamate synthase: 138803277, Rimkla (138823603).
  N-Acetylaspartylglutamate => N-Acetyl-L-aspartate. N-Acetylaspartylglutamate + H2O <=> N-Acetyl-L-aspartate + L-Glutamate (R10687, EC 3.4.17.21). Catalysed by glutamate carboxypeptidase II (folate hydrolase 1): Folh1 (138836319).
  N-Acetylaspartylglutamate => N-Acetylaspartylglutamylglutamate. ATP + N-Acetylaspartylglutamate + L-Glutamate <=> ADP + Orthophosphate + N-Acetylaspartylglutamylglutamate (R10693, EC 6.3.2.42). Catalysed by N-acetylaspartylglutamate/N-acetylaspartylglutamylglutamate synthase: 138803277, Rimkla.
  N-Acetylaspartylglutamylglutamate => N-Acetylaspartylglutamate. N-Acetylaspartylglutamylglutamate + H2O <=> N-Acetylaspartylglutamate + L-Glutamate (R10688, EC 3.4.17.21). Catalysed by glutamate carboxypeptidase II (folate hydrolase 1): Folh1.

Modules complete in this genome:
  GABA (gamma-Aminobutyrate) shunt (M00027)
